MapMan bin: Cellular respiration > oxidative phosphorylation > alternative NAD(P)H dehydrogenase activities > alternative oxidase
Species: Arabidopsis thaliana
Database: MapMan bin assignment (Mercator4 X4, Ensembl Plants 39)
Identifier: 2.4.2.2
Parent bin: Cellular respiration > oxidative phosphorylation > alternative NAD(P)H dehydrogenase activities

Genes assigned to this bin (2):
- AOX1C (alternative oxidase 1C)
- AOX1D (alternative oxidase 1D)
